# RNA processing > organelle machinery > ribonuclease activities > endoribonuclease (CSP41)

Organism: Secale cereale
Source: MapMan bin assignment (PLAZA 5.0)

Genes assigned to this bin (3):
- GWHGASIY024336
- GWHGASIY023684
- GWHGASIY024226

Identifier: 16.11.1.5
Parent bin: RNA processing > organelle machinery > ribonuclease activities
